# Selenocompound metabolism - Dickeya dianthicola
KEGG pathway ddq00450
Organism: Dickeya dianthicola (Prokaryotes > Bacteria > Enterobacteria > Dickeya)
Projected from a reference pathway through KEGG orthologs, so not all of it need apply to this organism.
Class: Metabolism > Metabolism of other amino acids

Reactions:
- L-Selenocysteine => L-Alanine + Hydrogen selenide. L-Selenocysteine + Reduced acceptor <=> Hydrogen selenide + L-Alanine + Acceptor (R03599, EC 4.4.1.16). Catalysed by cysteine desulfurase / selenocysteine lyase: DDI_2423.
- Selenate => Adenylyl selenate. ATP + Selenate <=> Diphosphate + Adenylyl selenate (R04929, EC 2.7.7.4). Catalysed by sulfate adenylyltransferase subunit 1: DDI_3272; sulfate adenylyltransferase subunit 2: DDI_3273.
- L-Selenocysteine => L-Selenocystathionine. O-Phosphorylhomoserine + L-Selenocysteine <=> L-Selenocystathionine + Orthophosphate (R04944, EC 2.5.1.48). Catalysed by cystathionine gamma-synthase: DDI_4045.
- L-Selenocystathionine => Selenohomocysteine. L-Selenocystathionine + H2O <=> Selenohomocysteine + Ammonia + Pyruvate (R04941, EC 4.4.1.13). Catalysed by cysteine-S-conjugate beta-lyase: DDI_0108.
- Selenohomocysteine => L-Selenomethionine. Selenohomocysteine + 5-Methyltetrahydropteroyltri-L-glutamate <=> L-Selenomethionine + Tetrahydropteroyltri-L-glutamate (R09365, EC 2.1.1.13, 2.1.1.14). Catalysed by 5-methyltetrahydrofolate--homocysteine methyltransferase: DDI_3801; 5-methyltetrahydropteroyltriglutamate--homocysteine methyltransferase: DDI_0839.
- L-Selenomethionine => Selenomethionyl-tRNA(Met). ATP + L-Selenomethionine + tRNA(Met) <=> AMP + Diphosphate + Selenomethionyl-tRNA(Met) (R04773, EC 6.1.1.10). Catalysed by methionyl-tRNA synthetase: DDI_1101.
- L-Selenocysteine => L-Selenocystathionine. O-Succinyl-L-homoserine + L-Selenocysteine <=> L-Selenocystathionine + Succinate (R04946, EC 2.5.1.48). Catalysed by cystathionine gamma-synthase: DDI_4045.
- Selenite => Hydrogen selenide. Hydrogen selenide + 3 NADP+ + 3 H2O <=> Selenite + 3 NADPH + 5 H+ (R03596, EC 1.8.1.9). Catalysed by thioredoxin reductase (NADPH): DDI_1699.
- Methylselenic acid => Methaneselenol. 2 NADPH + 2 H+ + Methylselenic acid <=> 2 NADP+ + 2 H2O + Methaneselenol (R09372, EC 1.8.1.9). Catalysed by thioredoxin reductase (NADPH): DDI_1699.
